MapMan bin: Protein modification > glycosylation > N-linked glycosylation > dolichol-phosphate-linked oligosaccharide precursor assembly > alpha-1,3-glucosyltransferase (ALG6)
Species: Trochodendron aralioides
Database: MapMan bin assignment (PLAZA 5.0)
Identifier: 18.1.1.4.9
Parent bin: Protein modification > glycosylation > N-linked glycosylation > dolichol-phosphate-linked oligosaccharide precursor assembly

Genes assigned to this bin (2):
- TAR362G0130
- TAR371G0529
